EMBL GEMs Palleronia marisminoris CECT 7066: TCA cycle
Organism: Palleronia marisminoris CECT 7066
3 reactions and 4 genes.
The model file names no subsystems; reactions are grouped by the subsystem or pathway that their identifiers have in BiGG, VMH, KEGG or MetaCyc, so a group may be only a fragment of its pathway.

1. Pyruvate carboxylase (PC), EC 6.4.1.1
   ATP + Bicarbonate + Pyruvate => ADP + H+ + Oxaloacetate + Phosphate  (cytosol)
   Genes: WP_085852856.1

2. Pyruvate dehydrogenase (dihydrolipoamide dehydrogenase) reversible (PDHcr), EC 1.8.1.4
   NAD+ + Dihydrolipoamide => H+ + NADH + Lipoamide  (cytosol)
   Genes: WP_085853023.1 or WP_085854666.1

3. Oxoglutarate dehydrogenase (lipoamide) (AKGDa), EC 1.2.4.2
   2-Oxoglutarate + H+ + Lipoamide <=> CO2 + S Succinyldihydrolipoamide  (cytosol)
   Genes: WP_085853018.1

Genes: WP_085853018.1, WP_085852856.1, WP_085853023.1, WP_085854666.1